Organism: Oropetium thomaeum
Source: MapMan bin assignment (PLAZA 5.0)

Genes assigned to this bin (1):
- Ot_Chr3_g12681

MapMan bin: Multi-process regulation > circadian clock system > morning element regulation > repression factor (TZP)
Identifier: 27.1.5.4
Parent bin: Multi-process regulation > circadian clock system > morning element regulation
